Cholesterol biosynthesis in Mycetomoellerius zeteki

Class: Steroid biosynthesis. Proteins placed by automatic annotation (unreviewed entries).

Member: diphosphomevalonate decarboxylase (EC 4.1.1.33). Genes: ALC60_01208 (A0A151XHE7)
  (R)-5-diphosphomevalonate + ATP = isopentenyl diphosphate + ADP + CO2 + phosphate [RHEA:23732]
